Organism: Marchantia polymorpha
Source: MapMan bin assignment (PLAZA 5.0)

Reverse transcriptase protein component TERT (1):
Mapoly0009s0015

Associated component POT (1):
Mapoly0002s0230

Associated TERT:POT-interacting component ARM (1):
Mapoly0088s0010

MapMan bin: Cell cycle organisation > DNA replication > telomere replication > telomerase ribonucleoprotein complex
Identifier: 13.2.5.1
Parent bin: Cell cycle organisation > DNA replication > telomere replication
Child terms with annotated genes: Cell cycle organisation > DNA replication > telomere replication > telomerase ribonucleoprotein complex > reverse transcriptase protein component TERT (1); Cell cycle organisation > DNA replication > telomere replication > telomerase ribonucleoprotein complex > associated component POT (1); Cell cycle organisation > DNA replication > telomere replication > telomerase ribonucleoprotein complex > associated TERT:POT-interacting component ARM (1)
